Bile acid biosynthesis in Panthera tigris altaica

Class: Lipid metabolism. Proteins placed by automatic annotation (unreviewed entries).

Member: cholesterol 7alpha-monooxygenase (EC 1.14.14.23). Genes: CYP7A1 (A0A8C9JMH7)
  cholesterol + reduced [NADPH--hemoprotein reductase] + O2 = 7alpha-hydroxycholesterol + oxidized [NADPH--hemoprotein reductase] + H2O + H(+) [RHEA:21812]
